Organism: Sulfobacillus harzensis. Proteins placed by automatic annotation (unreviewed entries).

Sub-pathway: L-threonine from L-aspartate
Step 1 of 5: aspartate kinase (EC 2.7.2.4). Genes: HIJ39_04800 (A0A7Y0L1P7), dapG (HIJ39_05720, A0A7Y0L4R9)
  L-aspartate + ATP = 4-phospho-L-aspartate + ADP [RHEA:23776]
Step 2 of 5: aspartate-semialdehyde dehydrogenase (EC 1.2.1.11). Genes: asd (HIJ39_05715, A0A7Y0L213)
  L-aspartate 4-semialdehyde + phosphate + NADP(+) = 4-phospho-L-aspartate + NADPH + H(+) [RHEA:24284]
Step 3 of 5: homoserine dehydrogenase (EC 1.1.1.3). Genes: HIJ39_10850 (A0A7Y0Q3C9)
  L-homoserine + NADP(+) = L-aspartate 4-semialdehyde + NADPH + H(+) [RHEA:15761]
Step 4 of 5: homoserine kinase (EC 2.7.1.39). Genes: thrB (HIJ39_04795, A0A7Y0L258)
  L-homoserine + ATP = O-phospho-L-homoserine + ADP + H(+) [RHEA:13985]
Step 5 of 5: threonine synthase (EC 4.2.3.1). Genes: thrC (HIJ39_04790, A0A7Y0L1Q5)
  O-phospho-L-homoserine + H2O = L-threonine + phosphate [RHEA:10840]

Pathway: L-threonine biosynthesis (amino-acid biosynthesis) in Sulfobacillus harzensis.
